Vesicle trafficking > Golgi-ER retrograde trafficking > vesicle tethering > DSL1 tethering complex
Helianthus annuus, MapMan bin assignment (PLAZA 5.0)

Identifier: 22.2.3.2
Parent bin: Vesicle trafficking > Golgi-ER retrograde trafficking > vesicle tethering
Child terms with annotated genes: Vesicle trafficking > Golgi-ER retrograde trafficking > vesicle tethering > DSL1 tethering complex > component MAG2 (1); Vesicle trafficking > Golgi-ER retrograde trafficking > vesicle tethering > DSL1 tethering complex > component MIP1 (2); Vesicle trafficking > Golgi-ER retrograde trafficking > vesicle tethering > DSL1 tethering complex > component MIP2 (1); Vesicle trafficking > Golgi-ER retrograde trafficking > vesicle tethering > DSL1 tethering complex > component MIP3 (1)

Vesicle trafficking > Golgi-ER retrograde trafficking > vesicle tethering > DSL1 tethering complex > component MAG2 (1):
HanXRQChr05g0158061

Vesicle trafficking > Golgi-ER retrograde trafficking > vesicle tethering > DSL1 tethering complex > component MIP1 (2):
HanXRQChr14g0438421 HanXRQChr16g0508221

Vesicle trafficking > Golgi-ER retrograde trafficking > vesicle tethering > DSL1 tethering complex > component MIP2 (1):
HanXRQChr04g0107121

Vesicle trafficking > Golgi-ER retrograde trafficking > vesicle tethering > DSL1 tethering complex > component MIP3 (1):
HanXRQChr14g0455091
